Adenosylcobalamin biosynthesis in Psychrobacter luti

Class: Cofactor biosynthesis. Proteins placed by automatic annotation (unreviewed entries).

Sub-pathway: adenosylcobalamin from cob(II)yrinate a,c-diamide
Step 2 of 7: corrinoid adenosyltransferase (EC 2.5.1.17). Genes: FHS24_000551 (A0A839TAW4)
  2 cob(II)alamin + reduced [electron-transfer flavoprotein] + 2 ATP = 2 adenosylcob(III)alamin + 2 triphosphate + oxidized [electron-transfer flavoprotein] + 3 H(+) [RHEA:28671]
  2 cob(II)yrinate a,c diamide + reduced [electron-transfer flavoprotein] + 2 ATP = 2 adenosylcob(III)yrinate a,c-diamide + 2 triphosphate + oxidized [electron-transfer flavoprotein] + 3 H(+) [RHEA:11528]
Step 7 of 7: adenosylcobinamide-GDP ribazoletransferase (EC 2.7.8.26). Genes: cobS (FHS24_000049, A0A839T8Y5)
  alpha-ribazole + adenosylcob(III)inamide-GDP = adenosylcob(III)alamin + GMP + H(+) [RHEA:16049]
  alpha-ribazole 5'-phosphate + adenosylcob(III)inamide-GDP = adenosylcob(III)alamin 5'-phosphate + GMP + H(+) [RHEA:23560]

Sub-pathway: precorrin-2 from uroporphyrinogen III
Step 1 of 1: uroporphyrinogen-III C-methyltransferase (EC 2.1.1.107); precorrin-2 dehydrogenase (EC 1.3.1.76); sirohydrochlorin ferrochelatase (EC 4.99.1.4). Genes: cysG (FHS24_000389, A0A839T9V4)
  uroporphyrinogen III + 2 S-adenosyl-L-methionine = precorrin-2 + 2 S-adenosyl-L-homocysteine + H(+) [RHEA:32459]
  precorrin-2 + NAD(+) = sirohydrochlorin + NADH + 2 H(+) [RHEA:15613]
  siroheme + 2 H(+) = sirohydrochlorin + Fe(2+) [RHEA:24360]
